glycine cleavage

Organism: Citrullus lanatus subsp. vulgaris cv. Charleston Gray
Source: WatermelonCyc enzyme list, placed on PMN pathways by enzyme name (computationally predicted pathway/genome database)

Identifier: GLYCLEAV-PWY
Synonyms: glycine cleavage system; glycine decarboxylase complex; gcv system; glycine cleavage complex
Pathway class: Glycine Degradation
Evidence in the reference record: experimental

Summary (from the reference record of this pathway):
General Background 2-oxo acid dehydrogenase complexes convert 2-oxo acids to the corresponding acyl-CoA derivatives and produce NADH and CO2 in an irreversible reaction. Five members of this family are known at present, including the pyruvate dehydrogenase complex (PDHC), the 2-oxoglutarate dehydrogenase complex (OGDHC), the branched-chain α-keto acid dehydrogenase complex (BCDHC), the glycine cleavage complex (GDHC - this pathway), and the acetoin dehydrogenase complex (ADHC). They all function at strategic points in (usually aerobic) catabolic pathways and are subject to stringent control [PMID 9655933]. With the exception of GDHC, the 2-oxo acid dehydrogenase complexes share a common structure. They consist of three main components, namely a 2-oxo acid dehydrogenase (E1), a dihydrolipoamide acyltransferase (E2), and dihydrolipoamide dehydrogenase (E3). In Gram-positive bacteria and mitochondria, the E1 component is a heterodimer composed of two subunits, while in Gram-negative bacteria it is made of a single type of subunit. In all cases described so far, many copies of each subunit assemble to form the full complex. For example, the Escherichia coli K-12 pyruvate dehydrogenase comprises 24, 24, and 12 units of the E1, E2, and E3 components, respectively. The core of the complex is made of either 24 (Gram-negative bacteria) or 60 (mitochondria) E2 units, which contain the lipoyl active site in the form of lipoyllysine, as well as binding sites for the other two subunits. E1, which contains a thiamine diphosphate cofactor, catalyzes the binding of the 2-oxo acid to the lipoyl group of E2, which then transfers an acyl group (the nature of the acyl group depends on the particular enzyme) to coenzyme A, forming an acyl-CoA. During this transfer, the lipoyl group is reduced to dihydrolipoyl. E3 then transfers the protons to NAD, forming NADH and restoring the dihydrolipoyllysine group back to lipoyllysine. Cryoelectron microscopy of PDHC from Geobacillus stearothermophilus [PMID 12411477] and ox kidney [PMID 11752427] has revealed that the E2 inner core is surrounded by an outer shell of E1 and E3 components, with the lipoyl domains confined to the annular space between them where they must make successive journeys between the three types of active sites (E1-E3), which are physically far apart [PMID 12795594]. About This Pathway In eukaryotes the mitochondrial glycine cleavage complex (glycine decarboxylase complex) is a loosely-associated multienzyme complex that catalyzes the oxidative cleavage of glycine to carbon dioxide, ammonia, and a methylene group, in a multistep reaction (in [PMID 15791207]). The methylene group, carried by 5,10-methylenetetrahydropteroyl mono-L-glutamate, enters cellular one-carbon metabolism. In mammals, it is the primary pathway for glycine catabolism [PMID 6402507]. The glycine cleavage complex is composed of four different proteins: the P-protein (EC 1.4.4.2, glycine dehydrogenase (aminomethyl-transferring)); the T-protein (EC 2.1.2.10, aminomethyltransferase); the L-protein (EC 1.8.1.4, dihydrolipoyl dehydrogenase); and the H-protein (lipoyl-carrier protein, a non-enzyme that contains a lipoyl group that interacts successively with the three other components of the complex during the enzymatic reactions. The L-protein (also known as the E3 component) also participates in the pyruvate decarboxylation to acetyl CoA, the 2-oxoglutarate decarboxylation to succinyl-CoA, and the 2-oxoisovalerate decarboxylation to isobutanoyl-CoA multienzyme systems. In plants, this complex is known as the glycine decarboxylase complex and functions in photorespiration. Its components from the mitochondria of Pisum sativum (pea) leaf have been extensively studied [PMID 3080433] and reviewed in [PMID 11286922]. In vertebrates, the components of the glycine cleavage complex from Gallus gallus (chicken) have been well studied [PMID 1993704, 1526969, 1993703]. The glycine cleavage complex is also present in bacteria as shown here for the Escherichia coli glycine cleavage system [PMID 11495998]. In addition, components of the glycine cleavage complex have been characterized in archaea including the T-protein from Pyrococcus horikoshii [PMID 15272174] and the L-protein from halophilic archaebacteria [PMID 6426463, 8655478] (although the role of the L-protein in glycine metabolism in halophiles is unclear [PMID 8655478]). In yeast, studies have been done on the regulation of genes encoding components of the glycine cleavage complex [PMID 12702322]. In humans, non-ketotic hyperglycinemia results from deficiency-causing mutations in the genes encoding P-protein, or T-protein. This autosomal recessively inherited disorder results in accumulation of large amounts of glycine in body fluids such as plasma and cerebrospinal fluid, causing severe neurological symptoms [PMID 16450403] and in [PMID 16051266]. Mutations in gene DLD that encodes L-protein can result in lipoamide dehydrogenase deficiency, a disease with multiple physiological symptoms and significant morbidity [PMID 9934985]. Crystal structures of the components of the glycine cleavage complex have been determined from plant, animal, and bacterial sources. References include: P-protein [PMID 15791207], T-protein [PMID 15272174, 16051266], L-protein [PMID 10806386], and H-protein [PMID 10806386]. The reactions of the glycine cleavage complex are reversible, and also provide a route for glycine biosynthesis (see MetaCyc pathway glycine biosynthesis II).

Steps:
1. glycine + a [glycine-cleavage complex H protein] N6-[(R)-lipoyl]-L-lysine + H+ <=> a [glycine-cleavage complex H protein] N6-aminomethyldihydrolipoyl-L-lysine + CO2 (EC 1.4.4.2; GCVP-RXN)
   enzyme: glycine decarboxylase, encoded by CLCG01G009540, CLCG08G017010
   follows step 3
2. a [glycine-cleavage complex H protein] N6-aminomethyldihydrolipoyl-L-lysine + a tetrahydrofolate <=> a [glycine-cleavage complex H protein] N6-dihydrolipoyl-L-lysine + a 5,10-methylenetetrahydrofolate + ammonium (EC 2.1.2.10; GCVT-RXN)
   enzyme: aminomethyltransferase, encoded by CLCG01G009540, CLCG03G004610
3. a [glycine-cleavage complex H protein] N6-dihydrolipoyl-L-lysine + NAD+ <=> a [glycine-cleavage complex H protein] N6-[(R)-lipoyl]-L-lysine + NADH + H+ (EC 1.8.1.4; RXN-8629)
   enzyme: H-Gcv-protein-(dihydrolipoyl)lysine:NAD+ oxidoreductase, encoded by CLCG01G009540

Genes (3): CLCG01G009540, CLCG08G017010, CLCG03G004610
